N(7)-methylguanine-tRNA biosynthesis in Spizellomyces punctatus DAOM BR117

Class: tRNA modification. Proteins placed by automatic annotation (unreviewed entries).

Member: tRNA (guanine(46)-N(7))-methyltransferase (EC 2.1.1.33). Genes: TRM8 (SPPG_03768, A0A0L0HHT1)
  guanosine(46) in tRNA + S-adenosyl-L-methionine = N(7)-methylguanosine(46) in tRNA + S-adenosyl-L-homocysteine [RHEA:42708]
Other members. Genes: SPPG_00324 (A0A0L0HU52)
